Pathway: Xylene degradation - Janibacter melonis
KEGG pathway jme00622
Organism: Janibacter melonis (Prokaryotes > Bacteria > Actinomycetota > Janibacter)
Genes are placed on KEGG's reference pathway by orthology. The organism may not use every step.
Class: Metabolism > Xenobiotics biodegradation and metabolism

[Catechol meta-cleavage, catechol => acetyl-CoA / 4-methylcatechol => propanoyl-CoA (module M00569, complete in this genome)]
Step 1: Catechol => 2-Hydroxymuconate semialdehyde. Catechol + Oxygen <=> 2-Hydroxymuconate semialdehyde (R00816, EC 1.13.11.2). Catalysed by catechol 2,3-dioxygenase: EEW87_015345.
Step 2: 2-Hydroxymuconate semialdehyde => 2-Hydroxymuconate. 2-Hydroxymuconate semialdehyde + NAD+ + H2O <=> 2-Hydroxymuconate + NADH + H+ (R02762, EC 1.2.1.85). Catalysed by aminomuconate-semialdehyde/2-hydroxymuconate-6-semialdehyde dehydrogenase: EEW87_015430.
Step 3: 2-Hydroxymuconate <=> gamma-Oxalocrotonate (R03966, EC 5.3.2.6). Catalysed by 4-oxalocrotonate tautomerase: EEW87_015425.
Step 4: gamma-Oxalocrotonate => 2-Hydroxy-2,4-pentadienoate. gamma-Oxalocrotonate <=> 2-Hydroxy-2,4-pentadienoate + CO2 (R02602, EC 4.1.1.77). Catalysed by 2-oxo-3-hexenedioate decarboxylase: EEW87_015420.
* Alternative to steps 2-4: 2-Hydroxymuconate semialdehyde => 2-Hydroxy-2,4-pentadienoate. 2-Hydroxy-2,4-pentadienoate + Formate <=> 2-Hydroxymuconate semialdehyde + H2O (R02604, EC 3.7.1.9). Catalysed by 2-hydroxymuconate-semialdehyde hydrolase: EEW87_015390.
Step 5: 2-Hydroxy-2,4-pentadienoate => 4-Hydroxy-2-oxopentanoate. 2-Hydroxy-2,4-pentadienoate + H2O <=> 4-Hydroxy-2-oxopentanoate (R02601, EC 4.2.1.80). Catalysed by 2-keto-4-pentenoate hydratase: EEW87_015405.
Step 6: 4-Hydroxy-2-oxopentanoate => Pyruvate + Acetaldehyde. Acetaldehyde + Pyruvate <=> 4-Hydroxy-2-oxopentanoate (R00750, EC 4.1.3.39). Catalysed by 4-hydroxy 2-oxovalerate aldolase: dmpG (EEW87_015415).
Step 7: Acetaldehyde <=> Acetyl-CoA. Acetaldehyde + CoA + NAD+ <=> Acetyl-CoA + NADH + H+ (R00228, EC 1.2.1.10). Catalysed by acetaldehyde dehydrogenase: EEW87_015410.
Step 8: New starting compound: 4-Methylcatechol => 2-Hydroxy-5-methyl-cis,cis-muconic semialdehyde. 4-Methylcatechol + Oxygen <=> 2-Hydroxy-5-methyl-cis,cis-muconic semialdehyde (R05295, EC 1.13.11.2). Catalysed by catechol 2,3-dioxygenase: EEW87_015345.
Step 9: 2-Hydroxy-5-methyl-cis,cis-muconic semialdehyde => 2-Hydroxy-5-methyl-cis,cis-muconate. 2-Hydroxy-5-methyl-cis,cis-muconic semialdehyde + NAD+ + H2O <=> 2-Hydroxy-5-methyl-cis,cis-muconate + NADH + H+ (R05353, EC 1.2.1.85). Catalysed by aminomuconate-semialdehyde/2-hydroxymuconate-6-semialdehyde dehydrogenase: EEW87_015430.
Step 10: 2-Hydroxy-5-methyl-cis,cis-muconate <=> 2-Oxo-5-methyl-cis-muconate (R05389, EC 5.3.2.6). Catalysed by 4-oxalocrotonate tautomerase: EEW87_015425.
Step 11: 2-Oxo-5-methyl-cis-muconate => 2-Hydroxy-cis-hex-2,4-dienoate. 2-Oxo-5-methyl-cis-muconate <=> 2-Hydroxy-cis-hex-2,4-dienoate + CO2 (R05374, EC 4.1.1.77). Catalysed by 2-oxo-3-hexenedioate decarboxylase: EEW87_015420.
* Alternative to steps 9-11: 2-Hydroxy-5-methyl-cis,cis-muconic semialdehyde => 2-Hydroxy-cis-hex-2,4-dienoate. 2-Hydroxy-5-methyl-cis,cis-muconic semialdehyde + H2O <=> Formate + 2-Hydroxy-cis-hex-2,4-dienoate (R05865, EC 3.7.1.9). Catalysed by 2-hydroxymuconate-semialdehyde hydrolase: EEW87_015390.
Step 12: 2-Hydroxy-cis-hex-2,4-dienoate => 4-Hydroxy-2-oxohexanoic acid. Reaction R05864. No gene is listed for this step.
Step 13: 4-Hydroxy-2-oxohexanoic acid => Pyruvate + Propanal. Reaction R05298. No gene is listed for this step.
Step 14: Propanal <=> Propanoyl-CoA. Reaction R09097. No gene is listed for this step.

[Further reactions]
* 2,3-Dihydroxytoluene => 2-Hydroxy-6-keto-2,4-heptadienoate. 2,3-Dihydroxytoluene + Oxygen <=> 2-Hydroxy-6-keto-2,4-heptadienoate (R04089, EC 1.13.11.2). Catalysed by catechol 2,3-dioxygenase: EEW87_015345.

[Modules complete in this genome]
* Catechol meta-cleavage, catechol => acetyl-CoA / 4-methylcatechol => propanoyl-CoA (M00569)
